Organism: Capsicum annuum
Source: MapMan bin assignment (PLAZA 5.0)

Endomembrane system (25):
CAN.G1132.9, CAN.G116.10, CAN.G1175.1, CAN.G1228.23, CAN.G1228.25, CAN.G1252.7, CAN.G128.113, CAN.G2157.1, CAN.G222.63, CAN.G268.4, CAN.G307.29, CAN.G3169.1, CAN.G40.7, CAN.G40.9, CAN.G594.19, CAN.G608.21, CAN.G638.34, CAN.G65.183, CAN.G710.36, CAN.G774.54, CAN.G78.84, CAN.G917.5, CAN.G933.11, CAN.G934.1, CAN.G96.11

Mitochondrion (13):
CAN.G1041.6 CAN.G1041.7 CAN.G1076.36 CAN.G1425.1 CAN.G1497.1 CAN.G152.16 CAN.G154.13 CAN.G1858.7 CAN.G206.214 CAN.G257.4 CAN.G375.70 CAN.G386.27 CAN.G616.8

Plastid (11):
CAN.G371.81, CAN.G1296.1, CAN.G566.5, CAN.G257.42, CAN.G1529.6, CAN.G843.30, CAN.G128.144, CAN.G1425.12, CAN.G2827.2, CAN.G671.3, CAN.G115.8

MapMan bin: Protein modification > targeting peptide maturation
Identifier: 18.11
Parent bin: Protein modification
Child terms with annotated genes: Protein modification > targeting peptide maturation > endomembrane system (25); Protein modification > targeting peptide maturation > mitochondrion (13); Protein modification > targeting peptide maturation > plastid (11)
